Organism: Petunia axillaris
Source: MapMan bin assignment (PLAZA 5.0)

Genes assigned to this bin (3):
- Peaxi162Scf00433g00028
- Peaxi162Scf00110g02025
- Peaxi162Scf00064g00099

MapMan bin: RNA processing > RNA 3'-end processing > mRNA polyadenylation > Cleavage Factor II (CF-IIm) complex > component Pcf11
Identifier: 16.3.1.5.2
Parent bin: RNA processing > RNA 3'-end processing > mRNA polyadenylation > Cleavage Factor II (CF-IIm) complex
